MapMan bin: Protein modification > phosphorylation (part 2 of 2)
Species: Oryza sativa Kitaake
Database: MapMan bin assignment (PLAZA 5.0)
Identifier: 18.4
Parent bin: Protein modification
Child terms with annotated genes: Protein modification > phosphorylation > TKL protein kinase superfamily (879); Protein modification > phosphorylation > protein kinase (CDC7) (1); Protein modification > phosphorylation > protein kinase (Haspin) (1); Protein modification > phosphorylation > bifunctional protein kinase and mRNA endoribonuclease (IRE) (1); Protein modification > phosphorylation > protein kinase (NAK) (4); Protein modification > phosphorylation > protein kinase (NEK) (6); Protein modification > phosphorylation > protein kinase (SCY1) (1); Protein modification > phosphorylation > protein kinase (TTK) (1); Protein modification > phosphorylation > protein kinase (ULK) (5); Protein modification > phosphorylation > protein kinase (VPS15) (1); Protein modification > phosphorylation > protein kinase (WEE) (1); Protein modification > phosphorylation > STE protein kinase superfamily (50); Protein modification > phosphorylation > protein kinase (TLK) (1); Protein modification > phosphorylation > atypical protein kinase (RIO) (2); Protein modification > phosphorylation > atypical protein kinase (ABC1) (16); Protein modification > phosphorylation > bifunctional cGMP-dependent protein kinase and phosphatase (PKG) (1); Protein modification > phosphorylation > protein tyrosine phosphatase (PTP) superfamily (8); Protein modification > phosphorylation > protein serine/threonine phosphatase superfamily (105); Protein modification > phosphorylation > protein aspartate phosphatase superfamily (20); Protein modification > phosphorylation > protein dual-specifity phosphatase families (8); Protein modification > phosphorylation > CMGC protein kinase superfamily (70); Protein modification > phosphorylation > CK protein kinase superfamily (15); Protein modification > phosphorylation > CAMK protein kinase superfamily (96); Protein modification > phosphorylation > AGC protein kinase superfamily (31); Protein modification > phosphorylation > protein kinase (Aurora) (2); Protein modification > phosphorylation > protein kinase (BUB) (1); Protein modification > phosphorylation > protein kinase (BUD32) (1)

Protein modification > phosphorylation > TKL protein kinase superfamily, continued:
OsKitaake10g048800, OsKitaake10g051200, OsKitaake10g055700, OsKitaake10g056100, OsKitaake10g057300, OsKitaake10g059200, OsKitaake10g059700, OsKitaake10g063300, OsKitaake10g066800, OsKitaake10g081700, OsKitaake10g084700, OsKitaake10g090200, OsKitaake10g106400, OsKitaake10g107000, OsKitaake10g112900, OsKitaake10g113000, OsKitaake10g113700, OsKitaake10g127300, OsKitaake10g135900, OsKitaake10g146400, OsKitaake10g158900, OsKitaake10g170300, OsKitaake10g171400, OsKitaake10g171800, OsKitaake10g172400,
OsKitaake10g178000, OsKitaake10g181800, OsKitaake10g182100, OsKitaake10g192000, OsKitaake10g200600, OsKitaake11g000032, OsKitaake11g002400, OsKitaake11g002800, OsKitaake11g011600, OsKitaake11g019300, OsKitaake11g019500, OsKitaake11g019700, OsKitaake11g045800, OsKitaake11g048400, OsKitaake11g049001, OsKitaake11g049300, OsKitaake11g049400, OsKitaake11g049500, OsKitaake11g049600, OsKitaake11g049700, OsKitaake11g049800, OsKitaake11g050000, OsKitaake11g050200, OsKitaake11g050500, OsKitaake11g050600,
OsKitaake11g050700, OsKitaake11g061900, OsKitaake11g069600, OsKitaake11g069800, OsKitaake11g072200, OsKitaake11g072600, OsKitaake11g072700, OsKitaake11g077300, OsKitaake11g079300, OsKitaake11g079600, OsKitaake11g079700, OsKitaake11g079855, OsKitaake11g080300, OsKitaake11g083600, OsKitaake11g083800, OsKitaake11g089100, OsKitaake11g091400, OsKitaake11g101900, OsKitaake11g102200, OsKitaake11g108800, OsKitaake11g112200, OsKitaake11g122000, OsKitaake11g123600, OsKitaake11g130300, OsKitaake11g160900,
OsKitaake11g165000, OsKitaake11g165501, OsKitaake11g165701, OsKitaake11g165900, OsKitaake11g166400, OsKitaake11g167800, OsKitaake11g169500, OsKitaake11g170900, OsKitaake11g171200, OsKitaake11g171300, OsKitaake11g171400, OsKitaake11g171600, OsKitaake11g171700, OsKitaake11g189500, OsKitaake11g193200, OsKitaake11g193400, OsKitaake11g193600, OsKitaake11g201100, OsKitaake11g203005, OsKitaake11g203030, OsKitaake11g203075, OsKitaake11g203100, OsKitaake11g231600, OsKitaake11g233300, OsKitaake11g236600,
OsKitaake11g236700, OsKitaake11g236900, OsKitaake11g237000, OsKitaake11g237200, OsKitaake11g237600, OsKitaake11g237900, OsKitaake11g238000, OsKitaake11g238100, OsKitaake11g238300, OsKitaake11g238500, OsKitaake11g238800, OsKitaake11g239000, OsKitaake11g239100, OsKitaake12g001968, OsKitaake12g004300, OsKitaake12g005800, OsKitaake12g006100, OsKitaake12g016000, OsKitaake12g022900, OsKitaake12g023000, OsKitaake12g023300, OsKitaake12g023432, OsKitaake12g047400, OsKitaake12g054900, OsKitaake12g056700,
OsKitaake12g057400, OsKitaake12g058300, OsKitaake12g070300, OsKitaake12g078500, OsKitaake12g087300, OsKitaake12g089700, OsKitaake12g131100, OsKitaake12g132600, OsKitaake12g136000, OsKitaake12g157300, OsKitaake12g177800, OsKitaake12g186100, OsKitaake12g197600, OsKitaake12g198800, OsKitaake12g203900, OsKitaake12g205500, OsKitaake12g206100, OsKitaake12g206500, OsKitaake12g211300, OsKitaake12g211500, OsKitaake12g211600, OsKitaake12g211700, OsKitaake12g215000, OsKitaake12g222000, OsKitaake12g222200,
OsKitaake12g225900, OsKitaakeM022600, OsKitaakeM022701, OsKitaakeM050407

Protein modification > phosphorylation > protein kinase (CDC7) (1):
OsKitaake10g193500

Protein modification > phosphorylation > protein kinase (Haspin) (1):
OsKitaake07g244500

Protein modification > phosphorylation > bifunctional protein kinase and mRNA endoribonuclease (IRE) (1):
OsKitaake07g137200

Protein modification > phosphorylation > protein kinase (NAK) (4):
OsKitaake02g228500, OsKitaake09g015100, OsKitaake09g032800, OsKitaake09g077900

Protein modification > phosphorylation > protein kinase (NEK) (6):
- OsKitaake01g410600
- OsKitaake02g227700
- OsKitaake03g265900
- OsKitaake05g176700
- OsKitaake07g050300
- OsKitaake12g203200

Protein modification > phosphorylation > protein kinase (SCY1) (1):
OsKitaake01g242700

Protein modification > phosphorylation > protein kinase (TTK) (1):
OsKitaake03g307100

Protein modification > phosphorylation > protein kinase (ULK) (5):
OsKitaake01g110200, OsKitaake03g019100, OsKitaake03g123900, OsKitaake04g317400, OsKitaake12g112900

Protein modification > phosphorylation > protein kinase (VPS15) (1):
- OsKitaake02g367400

Protein modification > phosphorylation > protein kinase (WEE) (1):
OsKitaake02g028900

Protein modification > phosphorylation > STE protein kinase superfamily (50):
OsKitaake06g064000, OsKitaake09g083800, OsKitaake02g347800, OsKitaake04g294900, OsKitaake11g040900, OsKitaake06g064100, OsKitaake12g046000, OsKitaake03g012800, OsKitaake02g206900, OsKitaake11g007000, OsKitaake03g095400, OsKitaake10g160500, OsKitaake02g062200, OsKitaake03g343100, OsKitaake02g361400, OsKitaake03g313800, OsKitaake01g183500, OsKitaake02g363400, OsKitaake12g010700, OsKitaake10g014900, OsKitaake04g223500, OsKitaake03g349600, OsKitaake07g155600, OsKitaake10g160301, OsKitaake06g154900,
OsKitaake04g137600, OsKitaake02g279400, OsKitaake01g292200, OsKitaake01g292100, OsKitaake07g199200, OsKitaake02g145700, OsKitaake10g014800, OsKitaake07g014400, OsKitaake11g067900, OsKitaake04g082200, OsKitaake05g247600, OsKitaake07g207800, OsKitaake06g159500, OsKitaake01g238732, OsKitaake07g055400, OsKitaake03g288900, OsKitaake08g155300, OsKitaake02g283600, OsKitaake02g295400, OsKitaake05g247400, OsKitaake05g006700, OsKitaake03g306300, OsKitaake03g313700, OsKitaake06g034000, OsKitaake03g119100

Protein modification > phosphorylation > protein kinase (TLK) (1):
OsKitaake03g339400

Protein modification > phosphorylation > atypical protein kinase (RIO) (2):
- OsKitaake01g428300
- OsKitaake07g041400

Protein modification > phosphorylation > atypical protein kinase (ABC1) (16):
OsKitaake01g149000, OsKitaake01g438600, OsKitaake02g218500, OsKitaake02g374500, OsKitaake02g383200, OsKitaake03g302000, OsKitaake04g280500, OsKitaake04g294600, OsKitaake05g115100, OsKitaake06g271000, OsKitaake07g079500, OsKitaake07g131600, OsKitaake07g187200, OsKitaake09g019900, OsKitaake11g074300, OsKitaake11g161800

Protein modification > phosphorylation > bifunctional cGMP-dependent protein kinase and phosphatase (PKG) (1):
OsKitaake02g124600

Protein modification > phosphorylation > protein tyrosine phosphatase (PTP) superfamily (8):
OsKitaake02g349000, OsKitaake06g074800, OsKitaake08g247500, OsKitaake09g014900, OsKitaake11g054701, OsKitaake12g049600, OsKitaake12g053500, OsKitaake12g108100

Protein modification > phosphorylation > protein serine/threonine phosphatase superfamily (105):
- OsKitaake03g128000
- OsKitaake03g124300
- OsKitaake01g244300
- OsKitaake06g235600
- OsKitaake09g035800
- OsKitaake01g266500
- OsKitaake02g094600
- OsKitaake02g386200
- OsKitaake01g493600
- OsKitaake02g290200
- OsKitaake04g148000
- OsKitaake09g183200
- OsKitaake06g188200
- OsKitaake07g282000
- OsKitaake11g114300
- OsKitaake11g179100
- OsKitaake02g166700
- OsKitaake04g077400
- OsKitaake06g046200
- OsKitaake10g178901
- OsKitaake04g115600
- OsKitaake03g347700
- OsKitaake01g156600
- OsKitaake03g147900
- OsKitaake06g173000
- OsKitaake09g127300
- OsKitaake06g267500
- OsKitaake03g271400
- OsKitaake05g032600
- OsKitaake07g010500
- OsKitaake06g193500
- OsKitaake05g043500
- OsKitaake08g016000
- OsKitaake04g149900
- OsKitaake04g238500
- OsKitaake07g155400
- OsKitaake11g003000
- OsKitaake05g281100
- OsKitaake01g231800
- OsKitaake05g131300
- OsKitaake03g082400
- OsKitaake02g214100
- OsKitaake05g025100
- OsKitaake06g055400
- OsKitaake04g175300
- OsKitaake05g055600
- OsKitaake11g087200
- OsKitaake06g173100
- OsKitaake08g210300
- OsKitaake05g285500
- OsKitaake05g256500
- OsKitaake03g053100
- OsKitaake01g185400
- OsKitaake02g248900
- OsKitaake11g096400
- OsKitaake03g193300
- OsKitaake03g030600
- OsKitaake09g019300
- OsKitaake02g369600
- OsKitaake04g255900
- OsKitaake12g006500
- OsKitaake03g411400
- OsKitaake01g220800
- OsKitaake08g175500
- OsKitaake01g397800
- OsKitaake09g055100
- OsKitaake01g287100
- OsKitaake04g294100
- OsKitaake08g201600
- OsKitaake12g213800
- OsKitaake11g182800
- OsKitaake05g009600
- OsKitaake05g270900
- OsKitaake10g177000
- OsKitaake01g162600
- OsKitaake03g381400
- OsKitaake02g094700
- OsKitaake02g063100
- OsKitaake01g055500
- OsKitaake02g071700
- OsKitaake09g196200
- OsKitaake10g093000
- OsKitaake05g037200
- OsKitaake03g123700
- OsKitaake04g026000
- OsKitaake05g185300
- OsKitaake03g394300
- OsKitaake07g100100
- OsKitaake03g140400
- OsKitaake01g134900
- OsKitaake07g193500
- OsKitaake03g291700
- OsKitaake06g284300
- OsKitaake10g084200
- OsKitaake03g402700
- OsKitaake02g111400
- OsKitaake03g205800
- OsKitaake10g131400
- OsKitaake06g203600
- OsKitaake02g040000
- OsKitaake02g293300
- OsKitaake12g189700
- OsKitaake02g090900
- OsKitaake06g126300
- OsKitaake05g069000

Protein modification > phosphorylation > protein aspartate phosphatase superfamily (20):
- OsKitaake01g250800
- OsKitaake01g271000
- OsKitaake01g334600
- OsKitaake01g389100
- OsKitaake01g405300
- OsKitaake01g418600
- OsKitaake02g262600
- OsKitaake02g366800
- OsKitaake03g343400
- OsKitaake03g343600
- OsKitaake03g415200
- OsKitaake04g204100
- OsKitaake05g069300
- OsKitaake05g148400
- OsKitaake05g191400
- OsKitaake05g224600
- OsKitaake06g005900
- OsKitaake07g006400
- OsKitaake07g069200
- OsKitaake11g147800

Protein modification > phosphorylation > protein dual-specifity phosphatase families (8):
OsKitaake01g146200, OsKitaake01g161200, OsKitaake01g178200, OsKitaake02g312600, OsKitaake05g012300, OsKitaake06g129400, OsKitaake11g021800, OsKitaake12g025900

Protein modification > phosphorylation > CMGC protein kinase superfamily (70):
- OsKitaake01g071600
- OsKitaake01g075100
- OsKitaake01g105300
- OsKitaake01g135400
- OsKitaake01g168200
- OsKitaake01g227100
- OsKitaake01g251200
- OsKitaake01g258600
- OsKitaake01g270900
- OsKitaake01g388900
- OsKitaake01g392700
- OsKitaake01g433600
- OsKitaake01g454700
- OsKitaake01g478700
- OsKitaake02g018700
- OsKitaake02g028800
- OsKitaake02g038600
- OsKitaake02g102000
- OsKitaake02g209400
- OsKitaake02g236400
- OsKitaake02g299300
- OsKitaake02g300800
- OsKitaake03g008500
- OsKitaake03g015700
- OsKitaake03g082300
- OsKitaake03g136400
- OsKitaake03g176900
- OsKitaake03g310600
- OsKitaake03g317400
- OsKitaake03g338300
- OsKitaake03g348300
- OsKitaake03g349100
- OsKitaake03g409100
- OsKitaake03g413300
- OsKitaake04g177700
- OsKitaake04g250900
- OsKitaake05g025000
- OsKitaake05g031800
- OsKitaake05g070300
- OsKitaake05g147900
- OsKitaake05g149600
- OsKitaake05g191500
- OsKitaake05g207700
- OsKitaake05g251000
- OsKitaake05g265300
- OsKitaake05g274100
- OsKitaake06g010100
- OsKitaake06g038900
- OsKitaake06g142200
- OsKitaake06g153000
- OsKitaake06g181500
- OsKitaake06g269000
- OsKitaake06g276700
- OsKitaake07g010700
- OsKitaake07g137900
- OsKitaake07g149100
- OsKitaake07g216000
- OsKitaake07g266000
- OsKitaake08g009500
- OsKitaake08g037400
- OsKitaake09g190900
- OsKitaake10g162600
- OsKitaake10g171700
- OsKitaake10g194800
- OsKitaake10g207900
- OsKitaake11g087500
- OsKitaake12g067200
- OsKitaake12g122150
- OsKitaake12g187700
- OsKitaake12g228000

Protein modification > phosphorylation > CK protein kinase superfamily (15):
OsKitaake03g371600 OsKitaake07g048100 OsKitaake01g070000 OsKitaake01g092400 OsKitaake04g196000 OsKitaake01g214000 OsKitaake01g342400 OsKitaake10g131100 OsKitaake01g321900 OsKitaake02g124300 OsKitaake05g286000 OsKitaake05g066700 OsKitaake01g297600 OsKitaake02g377700 OsKitaake02g252000

Protein modification > phosphorylation > CAMK protein kinase superfamily (96):
OsKitaake07g247400, OsKitaake10g156200, OsKitaake01g247100, OsKitaake05g191600, OsKitaake05g217000, OsKitaake03g189100, OsKitaake11g021600, OsKitaake07g232500, OsKitaake02g061300, OsKitaake10g194600, OsKitaake01g332700, OsKitaake03g421200, OsKitaake11g048200, OsKitaake01g133200, OsKitaake03g367900, OsKitaake01g075300, OsKitaake03g022700, OsKitaake12g024600, OsKitaake12g131000, OsKitaake01g332600, OsKitaake03g172000, OsKitaake03g202800, OsKitaake12g010200, OsKitaake09g100700, OsKitaake06g017000,
OsKitaake04g133000, OsKitaake07g034500, OsKitaake05g216500, OsKitaake12g050800, OsKitaake08g233800, OsKitaake08g191300, OsKitaake01g075500, OsKitaake04g224200, OsKitaake02g290300, OsKitaake02g048600, OsKitaake11g006500, OsKitaake09g163500, OsKitaake07g233900, OsKitaake03g311600, OsKitaake12g193100, OsKitaake12g076200, OsKitaake07g279200, OsKitaake02g204100, OsKitaake03g255000, OsKitaake06g281500, OsKitaake08g167200, OsKitaake02g021700, OsKitaake07g279500, OsKitaake07g195300, OsKitaake02g375300,
OsKitaake05g236500, OsKitaake01g414600, OsKitaake03g296300, OsKitaake04g238700, OsKitaake05g225400, OsKitaake09g100800, OsKitaake07g061400, OsKitaake03g368300, OsKitaake01g451100, OsKitaake11g020300, OsKitaake02g396900, OsKitaake09g073900, OsKitaake03g158200, OsKitaake05g070700, OsKitaake05g172001, OsKitaake07g040700, OsKitaake04g197300, OsKitaake07g243900, OsKitaake06g208200, OsKitaake04g113800, OsKitaake07g273800, OsKitaake01g197500, OsKitaake01g253400, OsKitaake12g025700, OsKitaake05g205500,
OsKitaake03g349900, OsKitaake02g254100, OsKitaake01g388700, OsKitaake04g320300, OsKitaake07g112200, OsKitaake03g138800, OsKitaake08g167401, OsKitaake04g103000, OsKitaake01g371100, OsKitaake03g384500, OsKitaake05g119600, OsKitaake01g223600, OsKitaake03g157900, OsKitaake05g279700, OsKitaake05g026800, OsKitaake05g215200, OsKitaake03g024500, OsKitaake07g161000, OsKitaake10g176000, OsKitaake12g202600, OsKitaake01g383600

Protein modification > phosphorylation > AGC protein kinase superfamily (31):
OsKitaake01g052900, OsKitaake01g063100, OsKitaake01g094200, OsKitaake01g417200, OsKitaake02g126600, OsKitaake02g270800, OsKitaake02g316200, OsKitaake03g114100, OsKitaake03g168200, OsKitaake03g268400, OsKitaake03g312100, OsKitaake04g069800, OsKitaake04g118800, OsKitaake04g178300, OsKitaake04g214400, OsKitaake05g082900, OsKitaake05g223200, OsKitaake06g121500, OsKitaake07g275100, OsKitaake08g195200, OsKitaake08g204600, OsKitaake09g023400, OsKitaake09g138800, OsKitaake09g145200, OsKitaake10g131000,
OsKitaake10g192700, OsKitaake12g001100, OsKitaake12g100100, OsKitaake12g127800, OsKitaake12g211200, OsKitaake12g215900

Protein modification > phosphorylation > protein kinase (Aurora) (2):
- OsKitaake01g066108
- OsKitaake03g350100

Protein modification > phosphorylation > protein kinase (BUB) (1):
OsKitaake07g156200

Protein modification > phosphorylation > protein kinase (BUD32) (1):
- OsKitaake10g100900
